One subsystem of AGORA2 Rahnella aquatilis CIP 78 65 ATCC 33071, a genome-scale metabolic model of Rahnella aquatilis CIP 78 65 ATCC 33071, version 2.01: 13 reactions and 12 genes.

1. adenylsuccinate lyase, EC 4.3.2.2
   N6-(1,2-Dicarboxyethyl)-AMP ⇌ AMP + Fumarate  (cytosol)
   Genes: RAHAQ2_RS14240
   Rhea 16856; KEGG R01083; MetaNetX MNXR95493

2. adenylosuccinate lyase, EC 4.3.2.2
   (S)-2-[5-Amino-1-(5-phospho-D-ribosyl)imidazole-4-carboxamido]succinate ⇌ 5-Amino-1-(5-Phospho-D-ribosyl)imidazole-4-carboxamide + Fumarate  (cytosol)
   Genes: RAHAQ2_RS14240
   MetaNetX MNXR95494

3. Phosphoribosylaminoimidazolecarboxamide Formyltransferase, EC 2.1.2.3
   10-Formyltetrahydrofolate + 5-Amino-1-(5-Phospho-D-ribosyl)imidazole-4-carboxamide ⇌ 5-Formamido-1-(5-phospho-D-ribosyl)imidazole-4-carboxamide + 5,6,7,8-Tetrahydrofolate  (cytosol)
   Genes: RAHAQ2_RS20335 and RAHAQ2_RS20335
   Rhea 22195; KEGG R04560; MetaNetX MNXR95639

4. IMP Cyclohydrolase, EC 2.1.2.3, 3.5.4.10
   H2O + IMP ⇌ 5-Formamido-1-(5-phospho-D-ribosyl)imidazole-4-carboxamide  (cytosol)
   Genes: RAHAQ2_RS20335 and RAHAQ2_RS20335
   Rhea 18448; KEGG R01127; MetaNetX MNXR100783

5. Glutamine Phosphoribosyldiphosphate Amidotransferase, EC 2.4.2.14
   L-glutamine + H2O + 5-Phospho-alpha-D-ribose 1-diphosphate → L-glutamate + Diphosphate + 5-Phospho-beta-D-ribosylamine  (cytosol)
   Genes: RAHAQ2_RS06300
   Rhea 14908; KEGG R01072; MetaNetX MNXR100287

6. phosphoribosylglycinamide synthetase, EC 6.3.4.13
   ATP + Glycine + 5-Phospho-beta-D-ribosylamine → ADP + N1-(5-Phospho-D-ribosyl)glycinamide + H+ + phosphate  (cytosol)
   Genes: RAHAQ2_RS20340
   MetaNetX MNXR69784

7. phosphoribosylglycinamide formyltransferase, irreversible, EC 2.1.2.2
   10-Formyltetrahydrofolate + N1-(5-Phospho-D-ribosyl)glycinamide → N2-Formyl-N1-(5-phospho-D-ribosyl)glycinamide + H+ + 5,6,7,8-Tetrahydrofolate  (cytosol)
   Genes: RAHAQ2_RS16175
   MetaNetX MNXR2551

8. Phosphoribosylformylglycinamidine Synthase, EC 6.3.5.3
   ATP + N2-Formyl-N1-(5-phospho-D-ribosyl)glycinamide + L-glutamine + H2O → ADP + 2-(Formamido)-N1-(5-phospho-D-ribosyl)acetamidine + L-glutamate + H+ + phosphate  (cytosol)
   Genes: RAHAQ2_RS16870 and RAHAQ2_RS16870 and unknown gene
   MetaNetX MNXR103165

9. phosphoribosylaminoimidazole synthase, EC 6.3.3.1
   ATP + 2-(Formamido)-N1-(5-phospho-D-ribosyl)acetamidine → ADP + 5-amino-1-(5-phospho-D-ribosyl)imidazole + 2 H+ + phosphate  (cytosol)
   Genes: RAHAQ2_RS16170
   MetaNetX MNXR103157

10. Phosphoribosylaminoimidazole carboxylase, EC 4.1.1.21
   5-amino-1-(5-phospho-D-ribosyl)imidazole + ATP + Bicarbonate → 5-amino-1-(5-phospho-D-ribosyl)imidazole-4-carboxylate + ADP + H+ + phosphate  (cytosol)
   Genes: RAHAQ2_RS16240 and RAHAQ2_RS16245
   MetaNetX MNXR79878

11. phosphoribosylaminoimidazolesuccinocarboxamide synthase, EC 6.3.2.6
   5-amino-1-(5-phospho-D-ribosyl)imidazole-4-carboxylate + L-aspartate + ATP → (S)-2-[5-Amino-1-(5-phospho-D-ribosyl)imidazole-4-carboxamido]succinate + ADP + H+ + phosphate  (cytosol)
   Genes: RAHAQ2_RS15925
   MetaNetX MNXR103158

12. GAR transformylase-T, EC 2.1.2.-
   ATP + Formate + N1-(5-Phospho-D-ribosyl)glycinamide → ADP + N2-Formyl-N1-(5-phospho-D-ribosyl)glycinamide + H+ + phosphate  (cytosol)
   Genes: RAHAQ2_RS14070
   MetaNetX MNXR2552

13. Insosine Kinase, EC 2.7.1.73
   ATP + Inosine → ADP + H+ + IMP  (cytosol)
   Genes: RAHAQ2_RS16315
   Rhea 21143; KEGG R01131; MetaNetX MNXR100845

Subsystem: Purine synthesis